Clusters of the STRING functional association network
Organism: Phaseolus vulgaris
Each line gives the genes, then the name.

V7AEV7_PHAVU, V7AMD8_PHAVU, V7AQF2_PHAVU, V7AX86_PHAVU, V7B4U1_PHAVU, V7BQM7_PHAVU, V7CCR8_PHAVU, V7CDG0_PHAVU, V7CHM7_PHAVU, V7CKW1_PHAVU, V7CLB0_PHAVU, V7CLW3_PHAVU, V7CTG5_PHAVU, V7CV53_PHAVU -> Mixed, incl. Thaumatin family, and CAP domain
V7AEV7_PHAVU, V7AMD8_PHAVU, V7AQF2_PHAVU, V7BQM7_PHAVU, V7CCR8_PHAVU, V7CKW1_PHAVU, V7CLB0_PHAVU -> Mixed, incl. Megasporocyte nucleus, and CAP domain
V7BLJ3_PHAVU, V7C286_PHAVU, V7C316_PHAVU, V7CCM4_PHAVU, V7CPT6_PHAVU, V7CVY6_PHAVU -> Hsp90 protein binding, and Vegetative phase change
V7B050_PHAVU, V7BF03_PHAVU, V7BKB2_PHAVU, V7BYR3_PHAVU, V7C2G0_PHAVU, V7C3V3_PHAVU, V7C7S7_PHAVU, V7CM88_PHAVU, V7CNI4_PHAVU, V7CXR9_PHAVU -> Mixed, incl. Terpenoid transport, and Gibberellic acid homeostasis
V7B050_PHAVU, V7BF03_PHAVU, V7C2G0_PHAVU, V7C3V3_PHAVU, V7C7S7_PHAVU -> Terpenoid transport, and Gibberellic acid homeostasis
V7AI30_PHAVU, V7AJN7_PHAVU, V7AK51_PHAVU, V7AKY0_PHAVU, V7AKY5_PHAVU, V7AM31_PHAVU, V7AMD0_PHAVU, V7AQ25_PHAVU, V7ARC1_PHAVU, V7AST4_PHAVU, V7ASV5_PHAVU, V7AUF6_PHAVU, V7AXY9_PHAVU, V7AYA8_PHAVU, V7B188_PHAVU, V7B1X3_PHAVU, V7B2J0_PHAVU, V7B3I3_PHAVU, V7B3Q0_PHAVU, V7B522_PHAVU, V7B9I6_PHAVU, V7BDR8_PHAVU, V7BJ59_PHAVU, V7BT35_PHAVU, V7BVK3_PHAVU, V7BZV9_PHAVU, V7C033_PHAVU, V7C240_PHAVU, V7C6Q1_PHAVU, V7C994_PHAVU, V7C9A0_PHAVU, V7CAA2_PHAVU, V7CAA7_PHAVU, V7CAY0_PHAVU, V7CB16_PHAVU, V7CC79_PHAVU, V7CEL2_PHAVU, V7CGT7_PHAVU, V7CGZ6_PHAVU, V7CJ51_PHAVU, V7CRY4_PHAVU, V7CTU6_PHAVU, V7CVY0_PHAVU, V7CW80_PHAVU, V7CYU6_PHAVU, V7CZ68_PHAVU, V7CZ77_PHAVU, V7CZB9_PHAVU, V7CZC5_PHAVU, V7D1B5_PHAVU, V7D1B9_PHAVU, V7D1R4_PHAVU, V7D1R9_PHAVU, V7D2M5_PHAVU, V7D2Y7_PHAVU -> Proton/oligopeptide cotransporters
V7AI30_PHAVU, V7AJN7_PHAVU, V7AKY5_PHAVU, V7AM31_PHAVU, V7AMD0_PHAVU, V7AQ25_PHAVU, V7ARC1_PHAVU, V7AST4_PHAVU, V7ASV5_PHAVU, V7AUF6_PHAVU, V7AXY9_PHAVU, V7AYA8_PHAVU, V7B188_PHAVU, V7B1X3_PHAVU, V7B2J0_PHAVU, V7B3I3_PHAVU, V7B3Q0_PHAVU, V7B522_PHAVU, V7B9I6_PHAVU, V7BDR8_PHAVU, V7BJ59_PHAVU, V7BT35_PHAVU, V7BVK3_PHAVU, V7BZV9_PHAVU, V7C033_PHAVU, V7C240_PHAVU, V7C6Q1_PHAVU, V7C994_PHAVU, V7C9A0_PHAVU, V7CAA2_PHAVU, V7CAA7_PHAVU, V7CAY0_PHAVU, V7CB16_PHAVU, V7CC79_PHAVU, V7CEL2_PHAVU, V7CGT7_PHAVU, V7CGZ6_PHAVU, V7CJ51_PHAVU, V7CRY4_PHAVU, V7CTU6_PHAVU, V7CVY0_PHAVU, V7CW80_PHAVU, V7CYU6_PHAVU, V7CZ68_PHAVU, V7CZB9_PHAVU, V7CZC5_PHAVU, V7D1B9_PHAVU, V7D1R4_PHAVU, V7D1R9_PHAVU, V7D2M5_PHAVU -> Proton/oligopeptide cotransporters
V7AI30_PHAVU, V7AKY5_PHAVU, V7AMD0_PHAVU, V7AQ25_PHAVU, V7ARC1_PHAVU, V7AST4_PHAVU, V7ASV5_PHAVU, V7AUF6_PHAVU, V7AXY9_PHAVU, V7AYA8_PHAVU, V7B188_PHAVU, V7B1X3_PHAVU, V7B2J0_PHAVU, V7B522_PHAVU, V7B9I6_PHAVU, V7BDR8_PHAVU, V7BJ59_PHAVU, V7BT35_PHAVU, V7BVK3_PHAVU, V7BZV9_PHAVU, V7C033_PHAVU, V7C240_PHAVU, V7C6Q1_PHAVU, V7C994_PHAVU, V7C9A0_PHAVU, V7CAA2_PHAVU, V7CAY0_PHAVU, V7CB16_PHAVU, V7CC79_PHAVU, V7CEL2_PHAVU, V7CGT7_PHAVU, V7CGZ6_PHAVU, V7CJ51_PHAVU, V7CRY4_PHAVU, V7CTU6_PHAVU, V7CVY0_PHAVU, V7CW80_PHAVU, V7CYU6_PHAVU, V7CZ68_PHAVU, V7CZB9_PHAVU, V7CZC5_PHAVU, V7D1B9_PHAVU, V7D1R4_PHAVU, V7D1R9_PHAVU, V7D2M5_PHAVU -> Proton/oligopeptide cotransporters
V7AI30_PHAVU, V7AMD0_PHAVU, V7AQ25_PHAVU, V7ARC1_PHAVU, V7AST4_PHAVU, V7ASV5_PHAVU, V7AUF6_PHAVU, V7AXY9_PHAVU, V7B188_PHAVU, V7B1X3_PHAVU, V7B2J0_PHAVU, V7B522_PHAVU, V7B9I6_PHAVU, V7BDR8_PHAVU, V7BJ59_PHAVU, V7BT35_PHAVU, V7BVK3_PHAVU, V7BZV9_PHAVU, V7C033_PHAVU, V7C240_PHAVU, V7C6Q1_PHAVU, V7C994_PHAVU, V7C9A0_PHAVU, V7CAA2_PHAVU, V7CAY0_PHAVU, V7CB16_PHAVU, V7CC79_PHAVU, V7CGT7_PHAVU, V7CJ51_PHAVU, V7CRY4_PHAVU, V7CTU6_PHAVU, V7CVY0_PHAVU, V7CW80_PHAVU, V7CYU6_PHAVU, V7CZ68_PHAVU, V7CZB9_PHAVU, V7D1B9_PHAVU, V7D1R4_PHAVU, V7D1R9_PHAVU, V7D2M5_PHAVU -> Proton-dependent oligopeptide transporter family, and Divergent PAP2 family
V7AI30_PHAVU, V7AMD0_PHAVU, V7AQ25_PHAVU, V7ARC1_PHAVU, V7AST4_PHAVU, V7ASV5_PHAVU, V7AUF6_PHAVU, V7AXY9_PHAVU, V7B188_PHAVU, V7B1X3_PHAVU, V7B2J0_PHAVU, V7B522_PHAVU, V7B9I6_PHAVU, V7BDR8_PHAVU, V7BJ59_PHAVU, V7BT35_PHAVU, V7BVK3_PHAVU, V7BZV9_PHAVU, V7C033_PHAVU, V7C240_PHAVU, V7C6Q1_PHAVU, V7C994_PHAVU, V7C9A0_PHAVU, V7CAA2_PHAVU, V7CB16_PHAVU, V7CC79_PHAVU, V7CJ51_PHAVU, V7CRY4_PHAVU, V7CTU6_PHAVU, V7CVY0_PHAVU, V7CW80_PHAVU, V7CYU6_PHAVU, V7CZ68_PHAVU, V7D1B9_PHAVU, V7D1R9_PHAVU -> Proton/oligopeptide cotransporters
V7AI30_PHAVU, V7AMD0_PHAVU, V7AQ25_PHAVU, V7ARC1_PHAVU, V7AST4_PHAVU, V7ASV5_PHAVU, V7B188_PHAVU, V7B1X3_PHAVU, V7B2J0_PHAVU, V7B522_PHAVU, V7B9I6_PHAVU, V7BDR8_PHAVU, V7BJ59_PHAVU, V7BT35_PHAVU, V7BVK3_PHAVU, V7BZV9_PHAVU, V7C033_PHAVU, V7C240_PHAVU, V7C6Q1_PHAVU, V7C994_PHAVU, V7C9A0_PHAVU, V7CC79_PHAVU, V7CTU6_PHAVU, V7CVY0_PHAVU, V7CW80_PHAVU, V7CYU6_PHAVU, V7CZ68_PHAVU, V7D1B9_PHAVU, V7D1R9_PHAVU -> Proton-dependent oligopeptide transporter family
V7AI30_PHAVU, V7AQ25_PHAVU, V7AST4_PHAVU, V7B188_PHAVU, V7B1X3_PHAVU, V7B2J0_PHAVU, V7B522_PHAVU, V7BDR8_PHAVU, V7BT35_PHAVU, V7BVK3_PHAVU, V7BZV9_PHAVU, V7C033_PHAVU, V7C240_PHAVU, V7C6Q1_PHAVU, V7CC79_PHAVU, V7CTU6_PHAVU, V7CVY0_PHAVU, V7CW80_PHAVU, V7CZ68_PHAVU, V7D1B9_PHAVU, V7D1R9_PHAVU -> POT family
V7AQ25_PHAVU, V7AST4_PHAVU, V7B188_PHAVU, V7B1X3_PHAVU, V7B2J0_PHAVU, V7B522_PHAVU, V7BDR8_PHAVU, V7BZV9_PHAVU, V7C033_PHAVU, V7C6Q1_PHAVU, V7CC79_PHAVU, V7CTU6_PHAVU, V7CVY0_PHAVU, V7CW80_PHAVU, V7D1B9_PHAVU, V7D1R9_PHAVU -> POT family
V7AQ25_PHAVU, V7B1X3_PHAVU, V7B522_PHAVU, V7BZV9_PHAVU, V7C033_PHAVU, V7C6Q1_PHAVU, V7CC79_PHAVU, V7CW80_PHAVU, V7D1B9_PHAVU, V7D1R9_PHAVU -> POT family
V7BZV9_PHAVU, V7C6Q1_PHAVU, V7CW80_PHAVU, V7D1B9_PHAVU, V7D1R9_PHAVU -> POT family
V7AST4_PHAVU, V7B188_PHAVU, V7B2J0_PHAVU, V7BDR8_PHAVU, V7CTU6_PHAVU, V7CVY0_PHAVU -> Nitrate transmembrane transport, and POT family
V7AI30_PHAVU, V7BT35_PHAVU, V7BVK3_PHAVU, V7C240_PHAVU, V7CZ68_PHAVU -> Divergent PAP2 family, and Male sterility protein
V7B9I0_PHAVU, V7BCM7_PHAVU, V7C008_PHAVU, V7C5E3_PHAVU, V7CJW6_PHAVU, V7CK63_PHAVU -> SGS domain , and HSP90, C-terminal domain
V7AMD0_PHAVU, V7ARC1_PHAVU, V7ASV5_PHAVU, V7B9I6_PHAVU, V7C994_PHAVU -> PTR2 family proton/oligopeptide symporter, conserved site, and Proton/oligopeptide cotransporters
V7AUF6_PHAVU, V7AXY9_PHAVU, V7CAA2_PHAVU, V7CB16_PHAVU, V7CJ51_PHAVU, V7CRY4_PHAVU -> Sugar phosphate transporter, and Proton/oligopeptide cotransporters
V7CAY0_PHAVU, V7CGT7_PHAVU, V7CZB9_PHAVU, V7D1R4_PHAVU, V7D2M5_PHAVU -> POT family
V7AY17_PHAVU, V7AZY6_PHAVU, V7B0P5_PHAVU, V7BBH6_PHAVU, V7BF05_PHAVU, V7BWB9_PHAVU, V7BZL9_PHAVU, V7CDK1_PHAVU, V7CFP2_PHAVU, V7CIQ1_PHAVU -> Mixed, incl. Get1 family, and Negative regulation of seed germination
V7BBH6_PHAVU, V7BF05_PHAVU, V7BWB9_PHAVU, V7BZL9_PHAVU, V7CIQ1_PHAVU -> Mixed, incl. Negative regulation of seed germination, and Reticulon
V7B445_PHAVU, V7BG76_PHAVU, V7C9C1_PHAVU, V7CIU1_PHAVU, V7D041_PHAVU -> Root UVB sensitive family
V7AFD6_PHAVU, V7ASM9_PHAVU, V7AVL5_PHAVU, V7BM26_PHAVU, V7C826_PHAVU, V7CGU0_PHAVU, V7CVM2_PHAVU -> 4Fe-4S single cluster domain of Ferredoxin I, and DnaJ domain
V7AFK8_PHAVU, V7AG81_PHAVU, V7AS78_PHAVU, V7AWZ6_PHAVU, V7AZ24_PHAVU, V7B2W3_PHAVU, V7B4W6_PHAVU, V7BC00_PHAVU, V7BE98_PHAVU, V7BGH8_PHAVU, V7BH24_PHAVU, V7BJ03_PHAVU, V7BR12_PHAVU, V7C2P0_PHAVU, V7C324_PHAVU, V7C3T9_PHAVU, V7C537_PHAVU, V7C5F0_PHAVU, V7CC16_PHAVU, V7CEM3_PHAVU, V7CFB1_PHAVU, V7CFR9_PHAVU, V7CHM9_PHAVU, V7CJQ2_PHAVU, V7CLF4_PHAVU, V7CRS1_PHAVU -> Clp protease, and Clp ATPase, C-terminal
V7AFK8_PHAVU, V7AG81_PHAVU, V7AS78_PHAVU, V7AWZ6_PHAVU, V7B2W3_PHAVU, V7B4W6_PHAVU, V7BC00_PHAVU, V7BE98_PHAVU, V7BH24_PHAVU, V7BR12_PHAVU, V7C2P0_PHAVU, V7C324_PHAVU, V7C3T9_PHAVU, V7C537_PHAVU, V7C5F0_PHAVU, V7CEM3_PHAVU, V7CFB1_PHAVU, V7CHM9_PHAVU, V7CJQ2_PHAVU, V7CLF4_PHAVU, V7CRS1_PHAVU -> Clp protease, and Clp ATPase, C-terminal
V7AG81_PHAVU, V7AWZ6_PHAVU, V7B2W3_PHAVU, V7BC00_PHAVU, V7BE98_PHAVU, V7BH24_PHAVU, V7BR12_PHAVU, V7C2P0_PHAVU, V7C3T9_PHAVU, V7C537_PHAVU, V7C5F0_PHAVU, V7CEM3_PHAVU, V7CFB1_PHAVU, V7CHM9_PHAVU, V7CJQ2_PHAVU, V7CLF4_PHAVU -> Clp protease, and Adaptor protein ClpS, core
V7AWZ6_PHAVU, V7B2W3_PHAVU, V7BC00_PHAVU, V7BE98_PHAVU, V7BH24_PHAVU, V7BR12_PHAVU, V7CEM3_PHAVU, V7CFB1_PHAVU, V7CHM9_PHAVU, V7CLF4_PHAVU -> Clp protease
V7BC00_PHAVU, V7BR12_PHAVU, V7CEM3_PHAVU, V7CFB1_PHAVU, V7CHM9_PHAVU -> Clp protease
V7B3B4_PHAVU, V7B861_PHAVU, V7B9G8_PHAVU, V7BGK4_PHAVU, V7CZ04_PHAVU, V7D2U0_PHAVU -> AAA domain (Cdc48 subfamily), and Topless family
V7AD41_PHAVU, V7AF32_PHAVU, V7AL46_PHAVU, V7AT21_PHAVU, V7AWS9_PHAVU, V7B053_PHAVU, V7B3N3_PHAVU, V7B9J7_PHAVU, V7BKH6_PHAVU, V7BYN8_PHAVU, V7BZQ4_PHAVU, V7BZR0_PHAVU, V7C1Z8_PHAVU, V7C3C4_PHAVU, V7C5N0_PHAVU, V7CG85_PHAVU, V7CLY7_PHAVU, V7CMD3_PHAVU, V7CP53_PHAVU, V7CQZ5_PHAVU, V7CUK1_PHAVU, V7D3A5_PHAVU -> Hsp20/alpha crystallin family, and ClpA/B, conserved site 1
V7AD41_PHAVU, V7AL46_PHAVU, V7AT21_PHAVU, V7B053_PHAVU, V7BYN8_PHAVU, V7BZQ4_PHAVU, V7BZR0_PHAVU, V7C1Z8_PHAVU, V7C3C4_PHAVU, V7C5N0_PHAVU, V7CG85_PHAVU, V7CLY7_PHAVU, V7CUK1_PHAVU -> Mixed, incl. ClpA/B, conserved site 1, and Clp ATPase, C-terminal
V7AD41_PHAVU, V7AT21_PHAVU, V7B053_PHAVU, V7BZR0_PHAVU, V7C3C4_PHAVU, V7CG85_PHAVU, V7CLY7_PHAVU, V7CUK1_PHAVU -> Mixed, incl. ClpA/B, conserved site 1, and Hsp70 protein
V7B3N3_PHAVU, V7B9J7_PHAVU, V7BKH6_PHAVU, V7CP53_PHAVU, V7CQZ5_PHAVU -> Small heat shock protein
V7AJM4_PHAVU, V7APA6_PHAVU, V7AW68_PHAVU, V7AYU9_PHAVU, V7B0U7_PHAVU, V7B6F5_PHAVU, V7B8A6_PHAVU, V7BM50_PHAVU, V7BUT0_PHAVU, V7BVB7_PHAVU, V7CDH3_PHAVU, V7CSR7_PHAVU, V7D2N9_PHAVU -> Mixed, incl. Hydroxyproline O-arabinosyltransferase activity, and DnaJ C terminal domain
V7AW68_PHAVU, V7AYU9_PHAVU, V7B8A6_PHAVU, V7BVB7_PHAVU, V7CSR7_PHAVU -> DnaJ C terminal domain, and Hydroxyproline O-arabinosyltransferase activity
V7AJM4_PHAVU, V7B0U7_PHAVU, V7B6F5_PHAVU, V7BM50_PHAVU, V7BUT0_PHAVU, V7CDH3_PHAVU -> Hydroxyproline O-arabinosyltransferase activity, and Osmosensor activity
V7AGT2_PHAVU, V7AI59_PHAVU, V7ASX8_PHAVU, V7BXF3_PHAVU, V7CF30_PHAVU -> 4Fe-4S single cluster domain of Ferredoxin I, and CGLD27-like
V7AGF0_PHAVU, V7AIK4_PHAVU, V7AJN3_PHAVU, V7AJW8_PHAVU, V7AL15_PHAVU, V7AXN4_PHAVU, V7AYY6_PHAVU, V7B0R3_PHAVU, V7B541_PHAVU, V7B7M6_PHAVU, V7BA47_PHAVU, V7BEB2_PHAVU, V7BJS2_PHAVU, V7BS22_PHAVU, V7BSG5_PHAVU, V7C028_PHAVU, V7C0Z9_PHAVU, V7C3G7_PHAVU, V7C4K4_PHAVU, V7C514_PHAVU, V7CPU7_PHAVU, V7CRG8_PHAVU, V7CT33_PHAVU, V7CUA5_PHAVU, V7CZH9_PHAVU, V7D1Z7_PHAVU -> Chaperonin-mediated protein folding, and Phosducin
